Protein modification > glycosylation > N-linked glycosylation > dolichol-phosphate-linked oligosaccharide precursor assembly > alpha-1,2-mannosyltransferase (ALG11)
Miscanthus sinensis, MapMan bin assignment (PLAZA 5.0)

Identifier: 18.1.1.4.5
Parent bin: Protein modification > glycosylation > N-linked glycosylation > dolichol-phosphate-linked oligosaccharide precursor assembly

Genes assigned to this bin (2):
- Misin15G156500
- Misin14G137300
